Organism: Utricularia gibba
Source: MapMan bin assignment (PLAZA 5.0)

Component SGF11 (1):
unitig_62.g23487

Component UBP22 (1):
unitig_26.g9518

Component SUS1/ENY2 (1):
unitig_8.g2909

MapMan bin: RNA biosynthesis > RNA polymerase II-dependent transcription > transcription co-activation > SAGA complex > DUB histone deubiquitinating module
Identifier: 15.3.4.3.2
Parent bin: RNA biosynthesis > RNA polymerase II-dependent transcription > transcription co-activation > SAGA complex
Child terms with annotated genes: RNA biosynthesis > RNA polymerase II-dependent transcription > transcription co-activation > SAGA complex > DUB histone deubiquitinating module > component SGF11 (1); RNA biosynthesis > RNA polymerase II-dependent transcription > transcription co-activation > SAGA complex > DUB histone deubiquitinating module > component UBP22 (1); RNA biosynthesis > RNA polymerase II-dependent transcription > transcription co-activation > SAGA complex > DUB histone deubiquitinating module > component SUS1/ENY2 (1)
